# Pentose and glucuronate interconversions - Blautia hydrogenotrophica
KEGG pathway bhv00040
Organism: Blautia hydrogenotrophica (Prokaryotes > Bacteria > Clostridia > Blautia)
Derived from the reference map by orthology, which does not show that the pathway is active here.
Class: Metabolism > Carbohydrate metabolism

## Glucuronate degradation, glucuronate => pyruvate + glyceraldehyde-3P (module M00061, complete in this genome)
1) D-Glucuronate <=> D-Fructuronate (R01482, EC 5.3.1.12). Catalysed by glucuronate isomerase: uxaC (BLHYD_13990).
2) D-Fructuronate <=> D-Mannonate. D-Mannonate + NAD+ <=> D-Fructuronate + NADH + H+ (R02454, EC 1.1.1.57). Catalysed by fructuronate reductase: por (BLHYD_13970).
3) D-Mannonate <=> 2-Dehydro-3-deoxy-D-gluconate. D-Mannonate <=> 2-Dehydro-3-deoxy-D-gluconate + H2O (R05606, EC 4.2.1.8). Catalysed by mannonate dehydratase: uxuA (BLHYD_13980).
4) 2-Dehydro-3-deoxy-D-gluconate <=> 2-Dehydro-3-deoxy-6-phospho-D-gluconate. ATP + 2-Dehydro-3-deoxy-D-gluconate <=> ADP + 2-Dehydro-3-deoxy-6-phospho-D-gluconate (R01541, EC 2.7.1.45). Catalysed by 2-dehydro-3-deoxygluconokinase: kdgK_1 (BLHYD_14070), kdgK_2 (BLHYD_14080), kdgK_3 (BLHYD_18380), kdgK_4 (BLHYD_31970).
5) 2-Dehydro-3-deoxy-6-phospho-D-gluconate <=> Pyruvate + D-Glyceraldehyde 3-phosphate. 2-Dehydro-3-deoxy-6-phospho-D-gluconate <=> D-Glyceraldehyde 3-phosphate + Pyruvate (R05605, EC 4.1.2.14). Catalysed by 2-dehydro-3-deoxyphosphogluconate aldolase / (4S)-4-hydroxy-2-oxoglutarate aldolase: eda_1 (BLHYD_14090), BLHYD_18400, eda_2 (BLHYD_32070).

## Galacturonate degradation, bacteria, galacturonate => pyruvate + glyceraldehyde-3P (module M00631, complete in this genome)
1) D-Galacturonate <=> D-Tagaturonate (R01983, EC 5.3.1.12). Catalysed by glucuronate isomerase: uxaC.
2) D-Tagaturonate => D-Altronate. D-Altronate + NAD+ <=> D-Tagaturonate + NADH + H+ (R02555, EC 1.1.1.58). Catalysed by tagaturonate reductase: uxaB (BLHYD_05530).
3) D-Altronate => 2-Dehydro-3-deoxy-D-gluconate. D-Altronate <=> 2-Dehydro-3-deoxy-D-gluconate + H2O (R01540, EC 4.2.1.7). Catalysed by altronate hydrolase: uxaA (BLHYD_05540).
4) 2-Dehydro-3-deoxy-D-gluconate <=> 2-Dehydro-3-deoxy-6-phospho-D-gluconate. Reaction R01541 (kdgK_1, kdgK_2, kdgK_3, kdgK_4), as in step 4 of module M00061.
5) 2-Dehydro-3-deoxy-6-phospho-D-gluconate <=> Pyruvate + D-Glyceraldehyde 3-phosphate. Reaction R05605 (eda_1, BLHYD_18400, eda_2), as in step 5 of module M00061.

## Further reactions
- UDP-glucose <=> UDP-glucuronate. UDP-glucose + H2O + 2 NAD+ <=> UDP-glucuronate + 2 NADH + 2 H+ (R00286, EC 1.1.1.22). Catalysed by UDPglucose 6-dehydrogenase: ugd_1 (BLHYD_12190), ugd_2 (BLHYD_12290).
- Xylitol <=> D-Xylulose. Xylitol + NAD+ <=> D-Xylulose + NADH + H+ (R01896, EC 1.1.1.14). Catalysed by L-iditol 2-dehydrogenase: gatD_1 (BLHYD_04720), yjmD_1 (BLHYD_27490), ydjJ_2 (BLHYD_32630), gutB_2 (BLHYD_34270).
- D-Xylulose <=> D-Xylulose 5-phosphate. ATP + D-Xylulose <=> ADP + D-Xylulose 5-phosphate (R01639, EC 2.7.1.17). Catalysed by xylulokinase: xylB_1 (BLHYD_02880), xylB_2 (BLHYD_04730), xylB_3 (BLHYD_09830), xylB_4 (BLHYD_11420), xylB_6 (BLHYD_29420), lyx (BLHYD_29930), xylB_7 (BLHYD_31380), xylB_10 (BLHYD_32660), xylB_11 (BLHYD_33630).
- L-Xylulose <=> L-Xylulose 1-phosphate. ATP + L-Xylulose <=> ADP + L-Xylulose 1-phosphate (R01902, EC 2.7.1.5). Catalysed by rhamnulokinase: rhaB (BLHYD_32720).
- L-Xylulose 1-phosphate <=> Glycerone phosphate + Glycolaldehyde (R01785, EC 4.1.2.19). Catalysed by rhamnulose-1-phosphate aldolase: rhaD (BLHYD_11400).
- D-Ribulose 5-phosphate <=> D-Xylulose 5-phosphate (R01529, EC 5.1.3.1). Catalysed by ribulose-phosphate 3-epimerase: rpe (BLHYD_27910).
- D-Arabinose <=> D-Ribulose (R01577, EC 5.3.1.3). Catalysed by L-fucose/D-arabinose isomerase: fucI (BLHYD_13740).
- D-Ribulose 1-phosphate <=> Glycerone phosphate + Glycolaldehyde (R12696, EC 4.1.2.17). Catalysed by L-fuculose-phosphate aldolase: drdA_2 (BLHYD_34280).
- L-Arabinose <=> L-Ribulose (R01761, EC 5.3.1.4). Catalysed by L-arabinose isomerase: araA (BLHYD_31670).
- L-Ribulose 5-phosphate <=> D-Xylulose 5-phosphate (R05850, EC 5.1.3.4). Catalysed by L-ribulose-5-phosphate 4-epimerase: drdA_1 (BLHYD_09770), ulaF (BLHYD_31650).

## Modules complete in this genome
- Glucuronate degradation, glucuronate => pyruvate + glyceraldehyde-3P (M00061)
- Galacturonate degradation, bacteria, galacturonate => pyruvate + glyceraldehyde-3P (M00631)
